Organism: Streptomyces xanthii. Proteins placed by automatic annotation (unreviewed entries).

Other members. Genes: IAG42_08455 (A0A7H1B4K1)

Pathway: L-ascorbate biosynthesis (cofactor biosynthesis) in Streptomyces xanthii.
